Organism: Callithrix jacchus

Ligands in cell-cell communication lists:
1. EPHA1: listed by ConnectomeDB2025; inferred from the human pair; PMID 22568954
2. EPHA10: listed by ConnectomeDB2025; inferred from the human pair; PMID 15777695
3. EPHA2: listed by ConnectomeDB2025; inferred from the human pair; PMID 15777695, 22568954
4. EPHA3: listed by ConnectomeDB2025; inferred from the human pair; PMID 22568954
5. EPHA4: listed by ConnectomeDB2025; inferred from the human pair; PMID 22568954
6. EPHA5: listed by ConnectomeDB2025; inferred from the human pair; PMID 22568954
7. EPHA6: listed by ConnectomeDB2025; inferred from the human pair; PMID 22568954
8. EPHA7: listed by ConnectomeDB2025; inferred from the human pair; PMID 22568954
9. EPHA8: listed by ConnectomeDB2025; inferred from the human pair; PMID 22568954
10. EPHB1: listed by ConnectomeDB2025; inferred from the human pair; PMID 22568954
11. EPHB2: listed by ConnectomeDB2025; inferred from the human pair; PMID 22568954
12. EPHB3: listed by ConnectomeDB2025; inferred from the human pair; PMID 22568954
13. EPHB4: listed by ConnectomeDB2025; inferred from the human pair; PMID 22568954
14. EPHB6: listed by ConnectomeDB2025; inferred from the human pair; PMID 22568954

Receptor: EFNA4